A KEGG organism pathway
Organism: Megasphaera massiliensis (Prokaryotes > Bacteria > other Bacillota > Megasphaera)
Genes are placed on KEGG's reference pathway by orthology. The organism may not use every step.

[Genes]
- LCQ47_02100: undecaprenyl/decaprenyl-phosphate alpha-N-acetylglucosaminyl 1-phosphate transferase [K02851; EC 2.7.8.33, 2.7.8.35]

The pathway described above: O-Antigen repeat unit biosynthesis - Megasphaera massiliensis
KEGG pathway mmax00542
Class: Metabolism > Glycan biosynthesis and metabolism
